MapMan bin: Protein translocation > endoplasmic reticulum > co-translational insertion system > accessory component TPR7
Species: Schrenkiella parvula
Database: MapMan bin assignment (PLAZA 5.0)
Identifier: 23.3.1.6
Parent bin: Protein translocation > endoplasmic reticulum > co-translational insertion system

Genes assigned to this bin (1):
- Sp6g23200
